Organism: Gadus morhua. Proteins placed by automatic annotation (unreviewed entries).

Member: trimethyllysine dioxygenase (EC 1.14.11.8). Genes: tmlhe (A0A8C4ZNH5)
  N(6),N(6),N(6)-trimethyl-L-lysine + 2-oxoglutarate + O2 = (3S)-3-hydroxy-N(6),N(6),N(6)-trimethyl-L-lysine + succinate + CO2 [RHEA:14181]
Member: gamma-butyrobetaine dioxygenase (EC 1.14.11.1). Genes: bbox1 (A0A8C4Z4L9)
  4-(trimethylamino)butanoate + 2-oxoglutarate + O2 = carnitine + succinate + CO2 [RHEA:24028]
Other members. Genes: bbox1 (A0A8C5CCB9)

Pathway: carnitine biosynthesis (amine and polyamine biosynthesis) in Gadus morhua.
